Polypeptide chain elongation in Geoalkalibacter ferrihydriticus DSM 17813

Class: Protein biosynthesis. Proteins placed by automatic annotation (unreviewed entries).

Other members. Genes: efp (GFER_11140, A0A0C2EC96), efp (GFER_11135, A0A0C2HTN2)
